Polypeptide chain elongation in Physcomitrium patens

Class: Protein biosynthesis. Proteins placed by automatic annotation (unreviewed entries).

Other members. Genes: LOC112272728 (A9RPB9), LOC112276082 (A0A2K1IJX0), LOC112274939 (A0A2K1INS8), LOC112289622 (A0A2K1JQF3), LOC112287077 (A0A2K1LA65)
